Organism: Rhodopseudomonas rhenobacensis. Proteins placed by automatic annotation (unreviewed entries).

Sub-pathway: 2-hydroxy-3-oxosuccinate from L-tartrate
Step 1 of 1: tartrate dehydrogenase (EC 1.1.1.93); tartrate decarboxylase (EC 4.1.1.73); D-malate dehydrogenase (decarboxylating) (EC 1.1.1.83). Genes: HNR60_000915 (A0A7W8DXR8)
  (2R,3S)-tartrate + NAD(+) = 2-hydroxy-3-oxosuccinate + NADH + H(+) [RHEA:16457]
  (2R,3R)-tartrate + H(+) = (R)-glycerate + CO2 [RHEA:13317]
  (R)-malate + NAD(+) = pyruvate + CO2 + NADH [RHEA:18365]
  tartrate + NAD(+) = 2-hydroxy-3-oxosuccinate + NADH + H(+) [RHEA:18853]
  (2R,3R)-tartrate + NAD(+) = 2-hydroxy-3-oxosuccinate + NADH + H(+) [RHEA:15209]

Pathway: tartrate degradation (carbohydrate acid metabolism) in Rhodopseudomonas rhenobacensis.
